S-adenosyl-L-methionine biosynthesis in Helicobacter canis NCTC 12740

Class: Amino-acid biosynthesis. Proteins placed by automatic annotation (unreviewed entries).

Sub-pathway: S-adenosyl-L-methionine from L-methionine
Step 1 of 1: methionine adenosyltransferase (EC 2.5.1.6). Genes: metK (HMPREF2087_01836, V8CF26)
  L-methionine + ATP + H2O = S-adenosyl-L-methionine + phosphate + diphosphate [RHEA:21080]
